Lipoprotein biosynthesis (signal peptide cleavage) in Methylomagnum ishizawai

Class: Protein modification. Proteins placed by automatic annotation (unreviewed entries).

Other members. Genes: lspA (SAMN02949497_3198, A0A1Y6D4N5)
